FMN biosynthesis in Nitrosovibrio tenuis

Class: Cofactor biosynthesis. Proteins placed by automatic annotation (unreviewed entries).

Sub-pathway: FMN from riboflavin (ATP route)
Step 1 of 1: riboflavin kinase (EC 2.7.1.26); FAD synthase (EC 2.7.7.2). Genes: SAMN05216387_11539 (A0A1H7R867)
  riboflavin + ATP = FMN + ADP + H(+) [RHEA:14357]
  FMN + ATP + H(+) = FAD + diphosphate [RHEA:17237]
